Pathway: Galactose metabolism - Mycoplasmopsis synoviae 53
KEGG pathway msy00052
Organism: Mycoplasmopsis synoviae 53 (Prokaryotes > Bacteria > Mycoplasmatota > Mycoplasmopsis)
Derived from the reference map by orthology, which does not show that the pathway is active here.
Class: Metabolism > Carbohydrate metabolism

Reactions:
D-Tagatose 6-phosphate <=> D-Tagatose 1,6-bisphosphate. D-Tagatose 6-phosphate + ATP <=> D-Tagatose 1,6-bisphosphate + ADP (R03236, EC 2.7.1.11). Catalysed by 6-phosphofructokinase 1: pfk (MS53_0296).
D-Tagatose 6-phosphate <=> D-Tagatose 1,6-bisphosphate. CTP + D-Tagatose 6-phosphate <=> CDP + D-Tagatose 1,6-bisphosphate (R03237, EC 2.7.1.11). Catalysed by 6-phosphofructokinase 1: pfk.
D-Tagatose 6-phosphate <=> D-Tagatose 1,6-bisphosphate. UTP + D-Tagatose 6-phosphate <=> UDP + D-Tagatose 1,6-bisphosphate (R03238, EC 2.7.1.11). Catalysed by 6-phosphofructokinase 1: pfk.
D-Tagatose 6-phosphate <=> D-Tagatose 1,6-bisphosphate. ITP + D-Tagatose 6-phosphate <=> IDP + D-Tagatose 1,6-bisphosphate (R03239, EC 2.7.1.11). Catalysed by 6-phosphofructokinase 1: pfk.
